Organism: Eucalyptus grandis
Source: MapMan bin assignment (MapMan 3, Phytozome 201)

Genes assigned to this bin (4):
EUGRSUZ_H03948, EUGRSUZ_H03943, LOC104439158, LOC104428598

MapMan bin: lipid metabolism > lipid degradation > beta-oxidation > multifunctional
Identifier: 11.9.4.9
Parent bin: lipid metabolism > lipid degradation > beta-oxidation
